Nicotinate and nicotinamide metabolism - Capsicum annuum (peppers)
KEGG pathway cann00760
Organism: Capsicum annuum (peppers) (Eukaryotes > Plants > Eudicots > Nightshade family)
The steps and any description are KEGG's general ones. This genome's genes are matched to them by orthology.
Class: Metabolism > Metabolism of cofactors and vitamins

[NAD biosynthesis, aspartate => quinolinate => NAD (module M00115, complete in this genome)]
1. L-Aspartate => Iminoaspartate. L-Aspartate + Oxygen <=> Iminoaspartate + Hydrogen peroxide (R00481, EC 1.4.3.16). Catalysed by L-aspartate oxidase: 107863696, 124891525.
2. Iminoaspartate => Quinolinate. Quinolinate + 2 H2O + Orthophosphate <=> Iminoaspartate + Glycerone phosphate (R04292, EC 2.5.1.72). Catalysed by quinolinate synthase: 107862603.
3. Quinolinate => Nicotinate D-ribonucleotide. Nicotinate D-ribonucleotide + Diphosphate + CO2 <=> Quinolinate + 5-Phospho-alpha-D-ribose 1-diphosphate (R03348, EC 2.4.2.19). Catalysed by nicotinate-nucleotide pyrophosphorylase (carboxylating): 107852854.
4. Nicotinate D-ribonucleotide <=> Deamino-NAD+. ATP + Nicotinate D-ribonucleotide <=> Diphosphate + Deamino-NAD+ (R03005, EC 2.7.7.1, 2.7.7.18). Catalysed by nicotinamide mononucleotide adenylyltransferase: 107878809, 107878812.
5. Deamino-NAD+ => NAD+. ATP + Deamino-NAD+ + L-Glutamine + H2O <=> AMP + Diphosphate + NAD+ + L-Glutamate (R00257, EC 6.3.5.1). Catalysed by NAD+ synthase (glutamine-hydrolysing): 107863875.

[Further reactions]
* Nicotinate D-ribonucleotide <=> Nicotinate. Nicotinate D-ribonucleotide + Diphosphate + ADP + Orthophosphate <=> Nicotinate + 5-Phospho-alpha-D-ribose 1-diphosphate + ATP + H2O + H+ (R01724, EC 6.3.4.21). Catalysed by nicotinate phosphoribosyltransferase: 107868154, 107860287.
* Nicotinate D-ribonucleotide => Nicotinate D-ribonucleoside. Nicotinate D-ribonucleotide + H2O <=> Nicotinate D-ribonucleoside + Orthophosphate (R03346, EC 3.1.3.5, 3.1.3.-). Catalysed by 5'/3'-nucleotidase: 107861725, 107864106, 107873080, 107873081, 107873968, 107874132, 107874789; pyrimidine and pyridine-specific 5'-nucleotidase: 107840108.
* Nicotinate D-ribonucleoside => Nicotinate. Nicotinate D-ribonucleoside + H2O <=> Nicotinate + D-Ribose (R10046, EC 3.2.2.3). Catalysed by uridine nucleosidase: 107852275, 107845103, 107843226.
* Deamino-NAD+ => Nicotinate D-ribonucleotide. Deamino-NAD+ + H2O <=> AMP + Nicotinate D-ribonucleotide (R03004, EC 3.6.1.22, 3.6.1.9). Catalysed by ectonucleotide pyrophosphatase/phosphodiesterase family member 1/3: 107877828; NAD+ diphosphatase: 107875591; ADP-ribose/NAD+ diphosphatase: 107878804, 107845047, 107853718.
* NAD+ => Nicotinamide D-ribonucleotide. NAD+ + H2O <=> AMP + Nicotinamide D-ribonucleotide (R00103, EC 3.6.1.22, 3.6.1.9). Catalysed by ectonucleotide pyrophosphatase/phosphodiesterase family member 1/3: 107877828; NAD+ diphosphatase: 107875591; ADP-ribose/NAD+ diphosphatase: 107878804, 107845047, 107853718.
* Nicotinamide D-ribonucleotide <=> NAD+. ATP + Nicotinamide D-ribonucleotide <=> Diphosphate + NAD+ (R00137, EC 2.7.7.1, 2.7.7.18). Catalysed by nicotinamide mononucleotide adenylyltransferase: 107878809, 107878812.
* NAD+ => NADP+. ATP + NAD+ <=> ADP + NADP+ (R00104, EC 2.7.1.23). Catalysed by NAD+ kinase: 107877376, 107874740, 107873017.
* NAD+ => Nicotinamide. NAD+ + Histone N6-acetyl-L-lysine + H2O <=> Nicotinamide + Histone-L-lysine + O-Acetyl-ADP-ribose + H+ (R10633, EC 2.3.1.286). Catalysed by NAD-dependent protein deacetylase/lipoamidase sirtuin 4: 107870356; NAD-dependent protein deacetylase sirtuin 6: 107878802.
* NAD+ => Nicotinamide. NAD+ + Protein N6-acetyl-L-lysine + H2O <=> Nicotinamide + Protein lysine + O-Acetyl-ADP-ribose + H+ (R10634, EC 2.3.1.286). Catalysed by NAD-dependent protein deacetylase/lipoamidase sirtuin 4: 107870356; NAD-dependent protein deacetylase sirtuin 6: 107878802.
* Nicotinamide D-ribonucleotide => Nicotinamide-beta-riboside. Nicotinamide D-ribonucleotide + H2O <=> Nicotinamide-beta-riboside + Orthophosphate (R02323, EC 3.1.3.5, 3.1.3.-). Catalysed by 5'/3'-nucleotidase: 107861725, 107864106, 107873080, 107873081, 107873968, 107874132, 107874789; pyrimidine and pyridine-specific 5'-nucleotidase: 107840108.
* Nicotinamide-beta-riboside => Nicotinamide. Nicotinamide-beta-riboside + H2O <=> Nicotinamide + D-Ribose (R01273, EC 3.2.2.3). Catalysed by uridine nucleosidase: 107852275, 107845103, 107843226.

[Modules complete in this genome]
* NAD biosynthesis, aspartate => quinolinate => NAD (M00115)
